Tetrahydrofolate biosynthesis in Alkalibaculum bacchi

Class: Cofactor biosynthesis. Proteins placed by automatic annotation (unreviewed entries).

Sub-pathway: 2-amino-4-hydroxy-6-hydroxymethyl-7,8-dihydropteridine diphosphate from 7,8-dihydroneopterin triphosphate
Step 3 of 4: dihydroneopterin aldolase (EC 4.1.2.25). Genes: DES36_10443 (A0A366IC20)
  7,8-dihydroneopterin = 6-hydroxymethyl-7,8-dihydropterin + glycolaldehyde [RHEA:10540]
Step 4 of 4: 2-amino-4-hydroxy-6-hydroxymethyldihydropteridine diphosphokinase (EC 2.7.6.3). Genes: DES36_10444 (A0A366IAK7)
  6-hydroxymethyl-7,8-dihydropterin + ATP = (7,8-dihydropterin-6-yl)methyl diphosphate + AMP + H(+) [RHEA:11412]

Sub-pathway: 7,8-dihydrofolate from 2-amino-4-hydroxy-6-hydroxymethyl-7,8-dihydropteridine diphosphate and 4-aminobenzoate
Step 1 of 2: dihydropteroate synthase (EC 2.5.1.15). Genes: DES36_10990 (A0A366I5W0)
  (7,8-dihydropterin-6-yl)methyl diphosphate + 4-aminobenzoate = 7,8-dihydropteroate + diphosphate [RHEA:19949]
